Amino acid metabolism > degradation > aromatic amino acid > tyrosine > homogentisate dioxygenase
Erigeron canadensis, MapMan bin assignment (PLAZA 5.0)

Identifier: 4.2.8.4.2
Parent bin: Amino acid metabolism > degradation > aromatic amino acid > tyrosine

Genes assigned to this bin (1):
- ECA240G4517
